Pathway: Xylene degradation - Rhizobium laguerreae
KEGG pathway rlw00622
Organism: Rhizobium laguerreae (Prokaryotes > Bacteria > Alphaproteobacteria > Rhizobium)
The steps and any description are KEGG's general ones. This genome's genes are matched to them by orthology.
Class: Metabolism > Xenobiotics biodegradation and metabolism

Reactions:
* 4-Methylbenzyl alcohol => p-Tolualdehyde. 4-Methylbenzyl alcohol + NAD+ <=> p-Tolualdehyde + NADH + H+ (R05282, EC 1.1.1.90). Catalysed by aryl-alcohol dehydrogenase: RlegWSM1455_27965.
* 2-Methylbenzyl alcohol => 2-Methylbenzaldehyde. 2-Methylbenzyl alcohol + NAD+ <=> 2-Methylbenzaldehyde + NADH + H+ (R05348, EC 1.1.1.90). Catalysed by aryl-alcohol dehydrogenase: RlegWSM1455_27965.
* 3-Methylbenzyl alcohol => 3-Methylbenzaldehyde. 3-Methylbenzyl alcohol + NAD+ <=> 3-Methylbenzaldehyde + NADH + H+ (R05347, EC 1.1.1.90). Catalysed by aryl-alcohol dehydrogenase: RlegWSM1455_27965.
* 4-Methylcatechol => 2-Hydroxy-5-methyl-cis,cis-muconic semialdehyde. 4-Methylcatechol + Oxygen <=> 2-Hydroxy-5-methyl-cis,cis-muconic semialdehyde (R05295, EC 1.13.11.2). Catalysed by catechol 2,3-dioxygenase: RlegWSM1455_05025.
* 2,3-Dihydroxytoluene => 2-Hydroxy-6-keto-2,4-heptadienoate. 2,3-Dihydroxytoluene + Oxygen <=> 2-Hydroxy-6-keto-2,4-heptadienoate (R04089, EC 1.13.11.2). Catalysed by catechol 2,3-dioxygenase: RlegWSM1455_05025.
